L2_c (haecon-GEM): Folate metabolism
Organism: Haemonchus contortus
3 reactions and 1 gene.

1. 5,6,7,8-tetrahydrofolate:NAD+ oxidoreductase (MAR04332), EC 1.5.1.3
   dihydrofolate + H+ + NADH => NAD+ + THF  (cytosol)
   Genes: V3C99_003357

2. MAR04440
   NADH + MAM01044m <=> NAD+ + MAM01045m  (mitochondria)

3. MAR04444
   NADPH + MAM01044m <=> NADP+ + MAM01045m  (mitochondria)